Heme biosynthesis in Thermomicrobium roseum DSM 5159

Genome GCF_000021685.1 (Other_Bacteria); 10 of 14 orthologous groups present.

- GlnS, Glutamyl-tRNA synthetase (COG0008; EC 6.1.1.17): TRD_RS08835 (WP_015922832.1, 506 aa)
  tRNA(Glu) + L-glutamate + ATP = L-glutamyl-tRNA(Glu) + AMP + diphosphate
- HemA, Glutamyl-tRNA reductase (COG0373; EC 1.2.1.70): TRD_RS05210 (WP_226980733.1, 404 aa)
  (S)-4-amino-5-oxopentanoate + tRNA(Glu) + NADP(+) = L-glutamyl-tRNA(Glu) + NADPH + H(+)
- HemL, Glutamate-1-semialdehyde aminotransferase (COG0001; EC 5.4.3.8): TRD_RS05215 (WP_015922076.1, 430 aa), TRD_RS05215 (WP_226980677.1, 429 aa), TRD_RS07530 (WP_015922556.1, 498 aa), TRD_RS07530 (WP_041436041.1, 459 aa)
  (S)-4-amino-5-oxopentanoate = 5-aminolevulinate
- HemB, Delta-aminolevulinic acid dehydratase (porphobilinogen synthase) (COG0113; EC 4.2.1.24): TRD_RS05220 (WP_015922077.1, 340 aa)
  2 5-aminolevulinate = porphobilinogen + 2 H2O + H(+)
- HemC, Porphobilinogen deaminase (COG0181; EC 2.5.1.61): TRD_RS13575 (WP_015922078.1, 560 aa)
  4 porphobilinogen + H2O = hydroxymethylbilane + 4 NH4(+)
- HemD, Uroporphyrinogen-III synthase (COG1587; EC 4.2.1.75): TRD_RS13575 (WP_015922078.1, 560 aa)
  hydroxymethylbilane = uroporphyrinogen III + H2O
- HemE, Uroporphyrinogen-III decarboxylase (COG0407; EC 4.1.1.37): TRD_RS06500 (WP_041436014.1, 344 aa), TRD_RS07385 (WP_015922524.1, 335 aa), TRD_RS13125 (WP_012642897.1, 315 aa)
  uroporphyrinogen III + 4 H(+) = coproporphyrinogen III + 4 CO2
- HemN, Coproporphyrinogen III oxidase, SAM-dependent (COG0635; EC 1.3.98.3): TRD_RS06740 (WP_015922383.1, 404 aa)
  coproporphyrinogen III + 2 S-adenosyl-L-methionine = protoporphyrinogen IX + 2 5'-deoxyadenosine + 2 L-methionine + 2 CO2
- HemY, Protoporphyrinogen IX oxidase (COG1232; EC 1.3.3.4): TRD_RS02960 (WP_012642044.1, 454 aa), TRD_RS06490 (WP_041436798.1, 471 aa)
  protoporphyrinogen IX + 3 O2 = protoporphyrin IX + 3 H2O2
- HemH, Protoheme ferro-lyase (ferrochelatase) (COG0276; EC 4.99.1.1): TRD_RS06495 (WP_015922332.1, 318 aa)
Not found in this genome: HemF (COG0408), FldA (COG0716), HemJ (COG1981), CysG2 (COG1648)
